Pathway: Arginine biosynthesis - Corynebacterium auris
KEGG pathway caui00220
Organism: Corynebacterium auris (Prokaryotes > Bacteria > Actinomycetota > Corynebacterium)
Projected from a reference pathway through KEGG orthologs, so not all of it need apply to this organism.
Only part of this genome's gene assignments is listed here.
Class: Metabolism > Amino acid metabolism

## Ornithine biosynthesis, glutamate => ornithine (module M00028, complete in this genome)
(1) L-Glutamate => N-Acetyl-L-glutamate. Acetyl-CoA + L-Glutamate <=> CoA + N-Acetyl-L-glutamate (R00259, EC 2.3.1.1). Catalysed by glutamate N-acetyltransferase / amino-acid N-acetyltransferase: argJ (CAURIS_05360); N-acetylglutamate synthase: mshD2 (CAURIS_09895).
(2) N-Acetyl-L-glutamate => N-Acetyl-L-glutamate 5-phosphate. ATP + N-Acetyl-L-glutamate <=> ADP + N-Acetyl-L-glutamate 5-phosphate (R02649, EC 2.7.2.8). Catalysed by acetylglutamate kinase: argB (CAURIS_05365).
(3) N-Acetyl-L-glutamate 5-phosphate => N-Acetyl-L-glutamate 5-semialdehyde. N-Acetyl-L-glutamate 5-semialdehyde + Orthophosphate + NADP+ <=> N-Acetyl-L-glutamate 5-phosphate + NADPH + H+ (R03443, EC 1.2.1.38). Catalysed by N-acetyl-gamma-glutamyl-phosphate reductase: argC (CAURIS_05355).
(4) N-Acetyl-L-glutamate 5-semialdehyde => N-Acetylornithine. N-Acetylornithine + 2-Oxoglutarate <=> N-Acetyl-L-glutamate 5-semialdehyde + L-Glutamate (R02283, EC 2.6.1.11). Catalysed by acetylornithine/N-succinyldiaminopimelate aminotransferase: argD (CAURIS_05370).
(5) N-Acetylornithine <=> L-Ornithine. N-Acetylornithine + L-Glutamate <=> L-Ornithine + N-Acetyl-L-glutamate (R02282, EC 2.3.1.35). Catalysed by glutamate N-acetyltransferase / amino-acid N-acetyltransferase: argJ.

## Arginine biosynthesis, ornithine => arginine (module M00844, complete in this genome)
(1) Carbamoyl phosphate + L-Ornithine => L-Citrulline. Carbamoyl phosphate + L-Ornithine <=> Orthophosphate + L-Citrulline (R01398, EC 2.1.3.3). Catalysed by ornithine carbamoyltransferase: argF (CAURIS_05375).
(2) L-Citrulline + L-Aspartate => N-(L-Arginino)succinate. ATP + L-Citrulline + L-Aspartate <=> AMP + Diphosphate + N-(L-Arginino)succinate (R01954, EC 6.3.4.5). Catalysed by argininosuccinate synthase: argG (CAURIS_05385).
(3) N-(L-Arginino)succinate => L-Arginine + Fumarate. N-(L-Arginino)succinate <=> Fumarate + L-Arginine (R01086, EC 4.3.2.1). Catalysed by argininosuccinate lyase: argH (CAURIS_05390).

## Ornithine-ammonia cycle (module M00978, partly present)
(1) Ammonia => L-Glutamine. ATP + L-Glutamate + Ammonia <=> ADP + Orthophosphate + L-Glutamine (R00253, EC 6.3.1.2). Catalysed by glutamine synthetase: glnA1 (CAURIS_07840), glnA2 (CAURIS_07900).
(2) L-Glutamine => Carbamoyl phosphate. 2 ATP + L-Glutamine + HCO3- + H2O <=> 2 ADP + Orthophosphate + L-Glutamate + Carbamoyl phosphate (R00575, EC 6.3.5.5). Catalysed by carbamoyl-phosphate synthase large subunit: carB1 (CAURIS_06190); carbamoyl-phosphate synthase small subunit: carA (CAURIS_06195).
(3) Carbamoyl phosphate => L-Citrulline. Reaction R01398 (argF), as in step 1 of module M00844.
(4) L-Citrulline => N-(L-Arginino)succinate. Reaction R01954 (argG), as in step 2 of module M00844.
(5) N-(L-Arginino)succinate => L-Arginine. Reaction R01086 (argH), as in step 3 of module M00844.
(6) L-Arginine => CO2 + Ammonia. Reaction R13308.

## Further reactions
L-Glutamate <=> Ammonia. L-Glutamate + NADP+ + H2O <=> 2-Oxoglutarate + Ammonia + NADPH + H+ (R00248, EC 1.4.1.4). Catalysed by glutamate dehydrogenase (NADP+): gdhA (CAURIS_07235).
L-Glutamine => Ammonia. L-Glutamine + H2O <=> L-Glutamate + Ammonia (R00256, EC 3.5.1.2, 6.3.5.5). Catalysed by carbamoyl-phosphate synthase large subunit: carB1; carbamoyl-phosphate synthase small subunit: carA; phosphoribosylformylglycinamidine synthase subunit PurQ / glutaminase: purQ (CAURIS_09295).
2-Oxoglutarate => L-Glutamate. L-Alanine + 2-Oxoglutarate <=> Pyruvate + L-Glutamate (R00258, EC 2.6.1.2). Catalysed by alanine-synthesizing transaminase: alaA (CAURIS_10190).

## Modules complete in this genome
Ornithine biosynthesis, glutamate => ornithine (M00028)
Arginine biosynthesis, ornithine => arginine (M00844)
